Organism: Phaseolus vulgaris
Source: PlantRegMap
Method: promoter scan with the factor's binding motif, no further support

Genes with the motif in their promoter (229):
Phvul.006G207100 Phvul.008G048400 Phvul.008G118600 Phvul.007G050400 Phvul.011G133600 Phvul.001G043800 Phvul.004G137000 Phvul.011G140500 Phvul.006G038000 Phvul.003G216600 Phvul.008G149500 Phvul.002G089600 Phvul.003G017400 Phvul.002G297500 Phvul.011G046400 Phvul.001G164600 Phvul.006G136800 Phvul.008G255100 Phvul.002G221900 Phvul.007G091900 Phvul.011G132000 Phvul.006G033300 Phvul.011G018300 Phvul.011G131200 Phvul.009G183900
Phvul.007G121500 Phvul.008G112500 Phvul.002G253300 Phvul.001G081900 Phvul.001G258200 Phvul.001G143300 Phvul.003G266600 Phvul.005G141800 Phvul.001G215600 Phvul.009G114600 Phvul.005G064800 Phvul.002G020100 Phvul.010G159500 Phvul.001G079800 Phvul.002G233200 Phvul.007G120600 Phvul.009G039700 Phvul.006G138000 Phvul.007G049400 Phvul.007G044900 Phvul.007G217300 Phvul.011G114100 Phvul.008G010300 Phvul.004G089100 Phvul.004G038400
Phvul.011G162800 Phvul.004G156600 Phvul.008G142800 Phvul.003G226200 Phvul.008G228100 Phvul.008G192600 Phvul.008G037600 Phvul.003G237000 Phvul.011G103900 Phvul.001G229000 Phvul.009G153300 Phvul.007G075000 Phvul.011G058200 Phvul.003G042200 Phvul.005G092600 Phvul.011G163900 Phvul.005G017200 Phvul.002G096900 Phvul.008G030200 Phvul.007G017500 Phvul.001G132600 Phvul.005G026700 Phvul.009G088100 Phvul.002G250800 Phvul.008G212500
Phvul.003G098600 Phvul.008G204400 Phvul.007G010300 Phvul.002G201600 Phvul.001G035000 Phvul.001G023400 Phvul.008G152300 Phvul.011G134400 Phvul.005G142000 Phvul.007G261800 Phvul.006G056000 Phvul.004G039400 Phvul.011G137500 Phvul.004G126200 Phvul.003G145000 Phvul.009G208200 Phvul.007G091800 Phvul.011G202500 Phvul.008G042400 Phvul.003G113000 Phvul.010G141200 Phvul.009G143400 Phvul.009G035300 Phvul.005G145200 Phvul.003G051600
Phvul.003G262700 Phvul.006G214700 Phvul.008G286900 Phvul.007G048900 Phvul.007G122800 Phvul.006G168800 Phvul.002G213600 Phvul.009G143500 Phvul.006G195500 Phvul.002G099000 Phvul.002G069100 Phvul.009G054100 Phvul.008G251600 Phvul.011G171400 Phvul.008G028300 Phvul.003G149600 Phvul.005G054200 Phvul.002G198800 Phvul.011G075400 Phvul.006G000400 Phvul.006G111000 Phvul.011G111100 Phvul.006G045300 Phvul.002G290200 Phvul.010G111900
Phvul.002G073800 Phvul.008G172600 Phvul.004G177000 Phvul.011G126700 Phvul.008G002800 Phvul.010G053000 Phvul.005G131400 Phvul.011G017300 Phvul.001G235800 Phvul.009G065900 Phvul.007G105100 Phvul.002G034200 Phvul.002G249100 Phvul.007G274200 Phvul.008G000200 Phvul.010G124500 Phvul.004G109700 Phvul.006G101200 Phvul.010G151000 Phvul.003G144700 Phvul.010G027800 Phvul.004G124300 Phvul.001G212900 Phvul.008G243300 Phvul.002G029400
Phvul.008G032800 Phvul.002G063500 Phvul.001G230100 Phvul.005G131200 Phvul.006G073700 Phvul.008G269600 Phvul.005G145000 Phvul.006G049800 Phvul.009G109700 Phvul.005G074900 Phvul.008G025500 Phvul.003G237900 Phvul.008G112800 Phvul.006G182500 Phvul.009G091900 Phvul.001G093000 Phvul.002G216300 Phvul.003G119400 Phvul.010G025400 Phvul.010G135700 Phvul.009G207100 Phvul.004G031000 Phvul.003G190300 Phvul.008G028400 Phvul.002G244700
Phvul.003G127100 Phvul.004G095200 Phvul.008G278000 Phvul.009G071500 Phvul.002G212000 Phvul.006G159300 Phvul.002G288300 Phvul.004G176900 Phvul.004G020400 Phvul.007G010200 Phvul.004G026700 Phvul.005G138300 Phvul.004G120300 Phvul.005G126200 Phvul.004G106700 Phvul.009G145300 Phvul.003G267000 Phvul.004G000200 Phvul.001G159700 Phvul.007G166100 Phvul.008G030300 Phvul.001G102600 Phvul.003G207600 Phvul.009G102200 Phvul.002G068600
Phvul.002G272300 Phvul.005G028500 Phvul.006G017800 Phvul.003G179100 Phvul.002G123600 Phvul.008G250000 Phvul.007G085200 Phvul.003G076500 Phvul.L001400 Phvul.006G015100 Phvul.005G099900 Phvul.002G208400 Phvul.002G160500 Phvul.007G189200 Phvul.003G012700 Phvul.001G168200 Phvul.002G030100 Phvul.003G245700 Phvul.006G093300 Phvul.011G054000 Phvul.008G028500 Phvul.008G032700 Phvul.010G048000 Phvul.011G002100 Phvul.008G186600
Phvul.011G170600 Phvul.010G003700 Phvul.006G210000 Phvul.009G159700

Regulon: Phvul.007G102900 targets
